A KEGG organism pathway
Organism: Cariama cristata (Red-legged seriema) (Eukaryotes > Animals > Birds > Cariamiformes)
The steps and any description are KEGG's general ones. This genome's genes are matched to them by orthology.

Interactions and regulation (reference wiring, genes placed by orthology):
- MMAB activates Cob(II)alamin by binding.
- Cobamide coenzyme activates MMUT.
- Cobamide coenzyme binds MMAA.
- MMAA binds MMUT.
- Hydroxocobalamin/Cyanocobalamin/Methylcobalamin activates MMACHC by binding.
- Cob(II)alamin binds MMADHC.
- Cob(II)alamin activates MMADHC by binding.
- MMADHC changes state to Cob(II)alamin.
- [Methionine synthase]-cob(II)alamin activates MTRR by binding.

Genes:
- LMBRD1 (104162714): probable lysosomal cobalamin transporter [K14617]
- ABCD4 (104158178): ATP-binding cassette sub-family D member 4 [K05678; EC 7.6.2.8]
- MMACHC (104163671): methylmalonic aciduria and homocystinuria type C protein [K14618; EC 1.16.1.6, 2.5.1.151]
- MMADHC (104165154): methylmalonic aciduria and homocystinuria type D protein, mitochondrial [K26006]
- MMAB (104160986): cob(I)yrinic acid a,c-diamide adenosyltransferase, mitochondrial [K00798; EC 2.5.1.17]
- MMAA (104162044): methylmalonic aciduria type A protein, mitochondrial [K07588; EC 3.6.5.-]
- MMUT (104164185): methylmalonyl-CoA mutase, mitochondrial [K01847; EC 5.4.99.2]
- MTRR (104158620): LOW QUALITY PROTEIN: methionine synthase reductase [K00597; EC 1.16.1.8]
- 104161473: methionine synthase [K00548; EC 2.1.1.13]
- ZNF76 (104160993): zinc finger protein 76 isoform X1 [K20828]
- ZNF143 (104161048): zinc finger protein 143 isoform X1 [K20828]
- 104156469: peroxiredoxin-1 isoform X1 [K13279; EC 1.11.1.24]

The pathway described above: Cobalamin transport and metabolism - Cariama cristata (Red-legged seriema)
KEGG pathway ccri04980
Class: Organismal Systems > Digestive system
